Organism: Brucella anthropi ATCC 49188. Proteins placed by automatic annotation (unreviewed entries).

Sub-pathway: L-glutamate from L-proline
Step 2 of 2: L-glutamate gamma-semialdehyde dehydrogenase (EC 1.2.1.88); proline dehydrogenase (EC 1.5.5.2). Genes: Oant_3846 (A6X5P7)
  L-glutamate 5-semialdehyde + NAD(+) + H2O = L-glutamate + NADH + 2 H(+) [RHEA:30235]
  L-proline + a quinone = (S)-1-pyrroline-5-carboxylate + a quinol + H(+) [RHEA:23784]

Pathway: L-proline degradation into L-glutamate (amino-acid degradation) in Brucella anthropi ATCC 49188.
